Pathway: Bacterial chemotaxis - Solidesulfovibrio sp. DCME
KEGG pathway soli02030
Organism: Solidesulfovibrio sp. DCME (Prokaryotes > Bacteria > Thermodesulfobacteriota > Solidesulfovibrio)
Derived from the reference map by orthology, which does not show that the pathway is active here.
Only part of this genome's gene assignments is listed here.
Class: Cellular Processes > Cell motility

Interactions and regulation (reference wiring, genes placed by orthology)
- Key: -> activation, -| inhibition, => induced expression, =| repressed expression, --- binding, -+- dissociation, ..> indirect effect, -/- lost interaction, ... state change.
- ACP59X_22710 [cheC] --- ACP59X_02305 [cheD]
- fliM ..> ACP59X_14630 [motA]

Genes
- ACP59X_11440: CheR family methyltransferase [K00575; EC 2.1.1.80]
- fliM (ACP59X_10300): flagellar motor switch protein FliM [K02416]
- ACP59X_14630: motility protein A [K02556]
- ACP59X_22710: chemotaxis protein CheX [K03410]
- ACP59X_02305: chemotaxis protein CheD [K03411; EC 3.5.1.44]
